2487074.3 (emmamglass/ProbioticsAndWomensHealth), a genome-scale metabolic model of Kaistella daneshvariae: subsystems with one or two reactions
The model file names no subsystems; reactions are grouped by the subsystem or pathway that their identifiers have in BiGG, VMH, KEGG or MetaCyc, so a group may be only a fragment of its pathway.
The model names genes by KEGG entries, such as fba:FIC_00409. These are probably homologs, not this organism's own genes.

1. Cmp-3-Deoxy-D-Manno-Oct-2-Ulosonate:(Kdo)2-Lipid Iva 3-Deoxy-D-Manno-Oct-2-Ulosonate Transferase [(2->8) Glycosidic Bond-Forming], EC 2.4.99.14
   CMP-KDO + kdo2-lipid iva <-> Kdo3-lipid IVA + CMP + H+  (cytosol)
   Genes: fba:FIC_00409
Subsystem: Kdo transfer to lipid IVA III (Chlamydia)

1. Pyruvate Dehydrogenase, EC 1.2.1.-, 1.2.1.M10, 1.2.4.1
   NAD + CoA + Pyruvate <-> NADH + CO2 + Acetyl-CoA  (cytosol)
   Genes: chrz:CO230_05240 or fba:FIC_01048 or fba:FIC_01401 or fba:FIC_01592 or chrz:CO230_07990
Subsystem: pyruvate fermentation to acetate and lactate I

1. Carbonic acid hydro-lyase, EC 4.2.1.1
   H+ + H2CO3 <-> H2O + CO2  (cytosol)
   Genes: mei:Msip34_0490 or alg:AQULUS_11450 or fba:FIC_02340 or dar:Daro_0099
Subsystem: cyanate degradation

1. Transketolase, Putative, EC 2.2.1.1
   D-fructose-6-phosphate + Glyceraldehyde3-phosphate <-> D-Xylulose5-phosphate + D-Erythrose4-phosphate  (cytosol)
   Genes: cih:ATE47_01755 or fba:FIC_00505 or aev:EI546_15785
2. Sedoheptulose 1,7-Bisphosphate D-Glyceraldehyde-3-Phosphate-Lyase, EC 4.1.2.-, 4.1.2.13
   Glycerone-phosphate + D-Erythrose4-phosphate <-> Sedoheptulose 1,7-bisphosphate  (cytosol)
   Genes: ctak:4412677_01535
Subsystem: Carbon fixation in photosynthetic organisms

1. 1-deoxy-1-imino-D-erythrose 4-phosphate synthase, EC 2.2.1.1
   ribose-5-phosphate + Aminofructose 6-phosphate <-> Iminoerythrose 4-phosphate + Sedoheptulose7-phosphate  (cytosol)
   Genes: cih:ATE47_01755 or fba:FIC_00505 or aev:EI546_15785
Subsystem: Biosynthesis of ansamycins

1. 2-Hydroxy-6-oxoocta-2,4,7-trienoate formylhydrolase, EC 3.7.1.9
   2-Hydroxy-6-oxoocta-2,4,7-trienoate + H2O -> Acrylate + H+ + Oxopent-4-enoate  (cytosol)
   Genes: pcar:PC2016_1616
2. Acrylamidase, EC 3.5.1.4
   Acrylamide + H2O -> NH3 + Acrylate  (cytosol)
   Genes: lagg:B0E33_10030 or fsn:GS03_02149
Subsystem: Styrene degradation

1. 2-Hydroxy-5-methyl-cis,cis-muconic-semialdehyde formylhydrolase, EC 3.7.1.9
   2-Hydroxy-5-methyl-cis,cis-muconic semialdehyde + H2O -> 2-Hydroxy-cis-hex-2,4-dienoate + Formate + H+  (cytosol)
   Genes: pcar:PC2016_1616
Subsystem: Xylene degradation

1. acetyl-CoA:dTDP-3-amino-3,6-dideoxy-alpha-D-galactopyranose 3-N-acetyltransferase, EC 2.3.1.197
   dTDP-3-amino-3,6-dideoxy-alpha-D-galactopyranose + Acetyl-CoA -> dTDP-3-N-acetyl-alpha-D-fucosamine + CoA + H+  (cytosol)
   Genes: ag:AAS55721
2. Dtdp-3-Amino-3,6-Dideoxy-Alpha-D-Galactopyranose:2-Oxoglutarate Aminotransferase, EC 2.6.1.90
   2-Oxoglutarate + dTDP-3-amino-3,6-dideoxy-alpha-D-galactopyranose <-> TDP-3-keto-6-deoxy--alphaD-galactose + L-Glutamate  (cytosol)
   Genes: ag:AAS55722
Subsystem: dTDP-3-acetamido-alpha-D-fucose biosynthesis

1. Udp-N-Acetyl-D-Glucosamine:Undecaprenyl-Phosphate N-Acetyl-D-Glucosamine Phosphotransferase, EC 2.7.8.33
   UDP-N-acetylglucosamine + Undecaprenylphosphate <-> Undecaprenyl diphospho N-acetyl-glucosamine + UMP  (cytosol)
   Genes: bun:Bun01g_12450 or dti:Desti_2538 or chz:CHSO_4629 or caby:Cabys_3439 or ego:BBD34_05865 or ffa:FFWV33_16615
Subsystem: enterobacterial common antigen biosynthesis

1. O3-Acetyl-L-serine acetate-lyase (adding hydrogen sulfide), EC 2.5.1.47
   O-Acetyl-L-serine + Selenide <-> Selenocysteine + Acetate  (cytosol)
   Genes: ctak:4412677_00194 or pfla:Pflav_073950
Subsystem: superpathway of seleno-compound metabolism

1. Acyl-Coa Oxidase, EC 1.3.3.6
   Hexanoyl-CoA + O2 -> (2E)-Hexenoyl-CoA + H2O2  (cytosol)
   Genes: eat:EAT1b_0815 or gaa:HX109_08920 or gej:A0V43_14645 or fnu:FN1424
Subsystem: fatty acid beta-oxidation II (peroxisome)

1. (S)-3-Hydroxybutanoyl-CoA:NADP+ oxidoreductase, EC 1.1.1.157, 1.1.1.36
   3-Hydroxybutanoyl-CoA + NADP <-> NADPH + H+ + Acetoacetyl-CoA  (cytosol)
   Genes: fba:FIC_02220 or cnr:EB819_03600
Subsystem: acetyl-CoA fermentation to butanoate II

1. R05677
   N-Acetylpuromycin + H2O <-> Puromycin + Acetate  (cytosol)
   Genes: ag:CAA63158
Subsystem: Puromycin biosynthesis

1. GDPmannose:dolichyl-phosphate O-beta-D-mannosyltransferase, EC 2.4.1.83
   GDP-mannose + Dolichyl phosphate + H+ <-> Dolichyl phosphate D-mannose + GDP  (cytosol)
   Genes: mmq:MmarC5_1627 or cgn:OK18_09140 or mrh:MycrhN_1281 or ial:IALB_0745
2. Dolichyl-phosphate beta-glucosyltransferase, EC 2.4.1.117
   UDP-glucose + H+ + Dolichyl phosphate <-> Dolichyl beta-D-glucosyl phosphate + UDP  (cytosol)
   Genes: fba:FIC_02408
Subsystem: N-Glycan biosynthesis

1. 3-Ketolactose Hydrolase, EC 3.2.1.23
   3-Ketolactose + H2O <-> 3-Keto-beta-D-galactose + beta-D-Glucose  (cytosol)
   Genes: sur:STAUR_1759 or psn:Pedsa_3402
Subsystem: lactose degradation II

1. R06099, EC 3.2.1.23
   LacCer + H2O <-> alpha-D-Galactose + Glucocerebroside  (cytosol)
   Genes: sur:STAUR_1759 or psn:Pedsa_3402
2. Digalactosylceramide galactohydrolase, EC 3.2.1.22
   Digalactosylceramide + H2O <-> Cerebroside + beta D-Galactose  (cytosol)
   Genes: bvs:BARVI_10620
Subsystem: Sphingolipid metabolism

1. 2-Oxoglutarate dehydrogenase complex, EC 1.2.1.M9, 1.2.4.2, 1.8.1.4
   NAD + CoA + 2-Oxoglutarate <-> NADH + CO2 + Succinyl-CoA  (cytosol)
   Genes: fba:FIC_01048 or cgn:OK18_18800 or ctak:4412677_00039 or fba:FIC_01592 or fba:FIC_00781
Subsystem: superpathway of cytosolic glycolysis (plants), pyruvate dehydrogenase and TCA cycle

1. 5-fluoromuconolactone lactonohydrolase, EC 3.1.1.45
   5-Fluoromuconolactone + H2O <-> F- + 2 H+ + Maleylacetate  (cytosol)
   Genes: ndv:NDEV_1411 or llu:AKJ09_01258 or taa:NMY3_00090 or sbl:Sbal_3378 or thc:TCCBUS3UF1_17280
2. 4-fluoromuconolactone lactonohydrolase, EC 3.1.1.45
   4-Fluoromuconolactone + H2O <-> 2 H+ + F- + Maleylacetate  (cytosol)
   Genes: ndv:NDEV_1411 or llu:AKJ09_01258 or taa:NMY3_00090 or sbl:Sbal_3378 or thc:TCCBUS3UF1_17280
Subsystem: Fluorobenzoate degradation

1. Dienelactone Hydrolase, EC 3.1.1.45
   2-Chloro-5-methyl-cis-dienelactone + H2O <-> 2-Chloro-5-methylmaleylacetate + H+  (cytosol)
   Genes: ndv:NDEV_1411 or llu:AKJ09_01258 or taa:NMY3_00090 or sbl:Sbal_3378 or thc:TCCBUS3UF1_17280
2. Dienelactone Hydrolase, EC 3.1.1.45
   3-Chloro-2-methylmaleylacetate + H+ -> 3-Chloro-2-methyldienelactone + H2O  (cytosol)
   Genes: ndv:NDEV_1411 or llu:AKJ09_01258 or taa:NMY3_00090 or sbl:Sbal_3378 or thc:TCCBUS3UF1_17280
Subsystem: Toluene degradation

1. D-Arabinose-5-Phosphate Aldose-Ketose-Isomerase, EC 5.3.1.13
   D-Ribulose5-phosphate <-> D-Arabinose5-phosphate  (cytosol)
   Genes: fba:FIC_01604
Subsystem: superpathway of (Kdo)2-lipid A biosynthesis

1. R05506, EC 2.3.1.-, 2.3.1.16
   Benzoyl acetyl-CoA + CoA <-> Benzoyl-CoA + Acetyl-CoA  (cytosol)
   Genes: cpip:CJF12_05295 or ctak:4412677_00788
Subsystem: Ethylbenzene degradation

1. Scyllo-Inositol:Nad+ Oxidoreductase, EC 1.1.1.-, 1.1.1.370
   scyllo-Inositol + NAD <-> 2-Inosose + NADH + H+  (cytosol)
   Genes: thf:MA03_04635
2. scyllo-inositol:NADP+ oxidoreductase, EC 1.1.1.-, 1.1.1.371
   NADP + scyllo-Inositol <-> NADPH + H+ + 2-Inosose  (cytosol)
   Genes: ccau:EG346_10515
Subsystem: Inositol phosphate metabolism

1. Phosphonoacetate phosphonohydrolase, EC 3.11.1.2
   Fosfonet + H2O -> Phosphate + Acetate + H+  (cytosol)
   Genes: smaz:LH19_15825
2. acetyl-CoA:demethylphosphinothricin N-acetyltransferase, EC 2.3.1.-, 2.3.1.183
   Demethylphosphinothricin + Acetyl-CoA <-> N-Adpt + CoA + H+  (cytosol)
   Genes: vsp:VS_1280
Subsystem: Phosphonate and phosphinate metabolism

1. Trichloroethanol:NAD+ oxidoreductase, EC 1.1.1.1
   Chloral hydrate + NADH + H+ <-> Trichloroethanol + H2O + NAD  (cytosol)
   Genes: msal:DSM43276_04508 or brl:BZG35_12830
Subsystem: Metabolism of xenobiotics by cytochrome P450

1. Alcohol:Nad+ Oxidoreductase, EC 1.1.1.1
   (2-Naphthyl)methanol + NAD <-> 2-Naphthaldehyde + NADH + H+  (cytosol)
   Genes: msal:DSM43276_04508 or brl:BZG35_12830
2. 1-Hydroxymethylnaphthalene:Nad+ Oxidoreductase, EC 1.1.1.1
   1-Naphthalenemethanol + NAD <-> 1-Naphthaldehyde + NADH + H+  (cytosol)
   Genes: msal:DSM43276_04508 or brl:BZG35_12830
Subsystem: Naphthalene degradation

1. Retinol Dehydrogenase, EC 1.1.1.1, 1.1.1.105
   Retinol + NAD <-> Retinal + NADH + H+  (cytosol)
   Genes: msal:DSM43276_04508 or cnr:EB819_02865 or brl:BZG35_12830
Subsystem: Retinol metabolism

1. N-(6-Aminohexanoyl)-6-aminohexanoate amidohydrolase, EC 3.5.1.46
   N-(6-Aminohexanoyl)-6-aminohexanoate + H2O <-> 2 Epsilcapramine  (cytosol)
   Genes: ag:BAA05087
Subsystem: nylon-6 oligomer degradation

1. Itaconate--CoA ligase (ADP-forming), EC 6.2.1.5
   Itaconate + ATP + CoA <-> Itaconyl-CoA + ADP + Phosphate  (cytosol)
   Genes: cjt:EG359_09285 or fba:FIC_02276
Subsystem: C5-Branched dibasic acid metabolism

1. Adenylyl-Molybdopterin:Molybdate Molybdate Transferase (Amp-Forming), EC 2.10.1.1
   Molybdate + 5'-O-{[({[(5aR,8R,9aR)-2-amino-4-oxo-6-sulfanyl-7-sulfido-3,5,5a,8,9a,10-hexahydro-4H-pyrano[3,2-g]pteridin-8-yl]methoxy}phosphinato)oxy]phosphinato}adenosine + H+ <-> Mo-molybdopterin + H2O + AMP  (cytosol)
   Genes: iva:Isova_2221 or aai:AARI_04680
Subsystem: molybdenum cofactor biosynthesis

1. rxn07573, EC 1.1.1.-
   3-Oxostearoyl-CoA + NADPH + H+ <-> 3-Hydroxystearoyl-CoA + NADP  (cytosol)
   Genes: fba:FIC_02572 or rar:RIA_0263 or nth:Nther_2742 or ccau:EG346_17285 or mthr:MSTHT_0258 or htu:Htur_3779
Subsystem: Biosynthesis of unsaturated fatty acids

1. Cephalosporin-C acetylhdrolase, EC 3.1.1.41
   Cephalosporin C + H2O <-> Deacetylcephalosporin C + Acetate + H+  (cytosol)
   Genes: lalw:BTM29_03205 or muh:HYN43_000975
2. rxn03327, EC 1.21.3.1
   ACV + O2 -> Isopenicillin N + 2 H2O  (cytosol)
   Genes: sct:SCAT_5683
Subsystem: Penicillin and cephalosporin biosynthesis

1. ALAR, EC 5.1.1.1
   L-Alanine <-> D-Alanine  (cytosol)
   Genes: tmp:F9Y86_08815
2. ALAALAr, EC 6.3.2.4
   2 D-Alanine + ATP -> Ala-Ala + ADP + Phosphate + H+  (cytosol)
   Genes: fba:FIC_02185 or hmr:Hipma_0919
Subsystem: D-Alanine metabolism

1. Acylamide aminohydrolase, EC 3.5.1.4
   Benzamide + H2O -> Benzoate + NH3  (cytosol)
   Genes: lagg:B0E33_10030 or fsn:GS03_02149
2. rxn07541, EC 1.7.1.-
   o-Nitrobenzoate + 2 NADPH + 2 H+ <-> o-Hydroxylaminobenzoate + H2O + 2 NADP  (cytosol)
   Genes: ag:BAF56676
Subsystem: Aminobenzoate degradation

1. epsilon-Caprolactone lactonohydrolase, EC 3.1.1.-, 3.1.1.17
   2-Oxepanone + H2O -> 6-Hydroxyhexanoate + H+  (cytosol)
   Genes: psl:Psta_4204
2. cyclohexanol:NAD+ oxidoreductase, EC 1.1.1.245, 1.1.1.90
   Cyclohexanone + NADH + H+ <-> Hexalin + NAD  (cytosol)
   Genes: ag:BAC80215
Subsystem: Caprolactam degradation

1. Ornithine Racemase, EC 5.1.1.10, 5.1.1.12, 5.1.1.9
   Ornithine <-> D-Ornithine  (cytosol)
   Genes: sht:KO02_14300
Subsystem: D-Arginine and D-ornithine metabolism

1. dTDP-4-amino-4,6-dideoxy-D-glucose:2-oxoglutarate aminotransferase, EC 2.6.1.33
   dTDP-4-amino-4,6-dideoxy-D-glucose + 2-Oxoglutarate <-> L-Glutamate + dTDP-4-oxo-6-deoxy-D-glucose  (cytosol)
   Genes: she:Shewmr4_1321
2. Dtdp-3-Amino-3,4,6-Trideoxy-D-Glucose:2-Oxoglutarate Aminotransferase, EC 2.6.1.-
   dTDP-3-oxo-4,6-dideoxy-D-glucose + L-Glutamate <-> dTDP-3-amino-3,4,6-trideoxy-D-glucose + 2-Oxoglutarate  (cytosol)
   Genes: ahg:AHOG_15460
Subsystem: Polyketide sugar unit biosynthesis

1. S-sulfanylglutathione:oxygen oxidoreductase, EC 1.13.11.18
   S-Sulfanylglutathione + H2O + O2 -> GSH + H+ + Sulfite  (cytosol)
   Genes: bmar:HF888_00015
Subsystem: sulfide oxidation III (persulfide dioxygenase)

1. S-Adenosyl-L-Methionine:Caffeoyl-Coa 3-O-Methyltransferase, EC 2.1.1.104
   5-Hydroxyferuloyl-CoA + S-Adenosyl-L-methionine <-> Sinapoyl-CoA + S-Adenosyl-homocysteine + H+  (cytosol)
   Genes: cil:EG358_19050
Subsystem: Phenylpropanoid biosynthesis

1. FMNH2:NAD+ oxidoreductase, EC 1.5.1.-, 1.5.1.29, 1.5.1.39
   FMNH2 + NAD <-> NADH + FMN + H+  (cytosol)
   Genes: ljo:LJ_0549
Subsystem: Butirosin and neomycin biosynthesis

1. L-Lysine:2-oxoglutarate 6-aminotransferase, EC 2.6.1.36
   L-Lysine + 2-Oxoglutarate <-> 2-Aminoadipate 6-semialdehyde + L-Glutamate  (cytosol)
   Genes: chrz:CO230_06725
Subsystem: L-lysine degradation VI

1. Glutathione: 15-HPETE oxidoreductase, EC 1.11.1.9
   15(S)-HPETE + 2 GSH -> Oxidized glutathione + 15(S)-HETE + H2O  (cytosol)
   Genes: cpip:CJF12_03405
2. Glutathione: 5-HPETE oxidoreductase, EC 1.11.1.9
   5(S)-HPETE + 2 GSH -> 5-HETE + H2O + Oxidized glutathione  (cytosol)
   Genes: cpip:CJF12_03405
Subsystem: Arachidonic acid metabolism

1. glutarate-semialdehyde:NAD+ oxidoreductase, EC 1.2.1.20
   5-Oxopentanoate + H2O + NAD <-> Glutarate + NADH + 2 H+  (cytosol)
   Genes: chrz:CO230_02915
Subsystem: Lysine degradation

1. (5-Glutamyl)-peptide:amino-acid 5-glutamyltransferase, EC 2.3.2.2
   L-3-Cyanoalanine + L-Glutamate <-> gamma-Glutamyl-beta-cyanoalanine + H2O  (cytosol)
   Genes: ctak:4412677_00055
Subsystem: Cyanoamino acid metabolism

1. (5-L-Glutamyl)-Peptide:Taurine 5-Glutamyltransferase, EC 2.3.2.2
   Taurine + (5-L-Glutamyl)-peptide <-> 5-Glutamyl-taurine + Peptide  (cytosol)
   Genes: ctak:4412677_00055
Subsystem: Taurine and hypotaurine metabolism

1. N-Acetyl-D-galactosaminyl-(N-acetylneuraminyl)-D-galactosyl-D- glucosylceramide N-acetylhexosaminohydrolase, EC 3.2.1.52
   GM2 + H2O <-> N-Acetyl-beta-D-galactosamine + GM3  (cytosol)
   Genes: gdj:Gdia_1396
Subsystem: Glycosphingolipid biosynthesis - ganglio series

1. RXN-8889, EC 2.8.3.-
   4-Hydroxybutanoate + Acetyl-CoA <-> 4-Hydroxybutyryl-CoA + Acetate  (cytosol)
   Genes: ial:IALB_2182
Subsystem: Butanoate metabolism

1. Propionate--Coa Ligase, EC 6.2.1.1, 6.2.1.17
   ATP + CoA + Propionate -> PPi + AMP + H+ + Propionyl-CoA  (cytosol)
   Genes: fba:FIC_01006
Subsystem: beta-alanine biosynthesis II

1. S-Methyl-5'-Thioadenosine Amidohydrolase, EC 3.5.4.31
   5-Methylthioadenosine + H2O + H+ <-> 5'-Deoxy-5'-methylthioinosine + NH3  (cytosol)
   Genes: pgb:H744_1c0013
Subsystem: S-methyl-5'-thioadenosine degradation III

1. rxn41088_c
   Isobutyryl-CoA + 9 NADPH + 8 H+ + 2 Malonyl-acyl-carrierprotein- <-> (E)-8-methyl-6-nonenoate + 5 H2O + 9 NADP + CoA + 2 ACP  (cytosol)
2. RXN-8926
   3 H2O + H+ + Isobutyryl-CoA + 2 Malonyl-acyl-carrierprotein- <-> 4 O2 + CoA + 2 ACP + (E)-8-methyl-6-nonenoate  (cytosol)
Subsystem: capsaicin biosynthesis

1. 4-Methyl-2-Oxopentanoate:Nad+ Oxidoreductase (Coa-Mehtylpropanoylating), EC 1.2.1.25
   NAD + CoA + 4MOP <-> Isovaleryl-CoA + NADH + CO2  (cytosol)
Subsystem: L-leucine degradation I

1. Sucrose-Udp Glucosyltransferase, EC 2.4.1.13
   UDP-glucose + FRUCTOSE <-> UDP + Sucrose  (cytosol)
Subsystem: sucrose degradation II (sucrose synthase)

1. Udp-N-Acetyl-D-Mannosamine:N-Acetyl-Beta-D-Glucosaminyldiphosphoundecaprenol Beta-1,4-N-Acetylmannosaminyltransferase, EC 2.4.1.187
   Undecaprenyl diphospho N-acetyl-glucosamine + UDP-N-acetyl-D-mannosamine <-> N-Acetyl-beta-D-mannosaminyl-1,4-N-acetyl-D- glucosaminyldiphosphoundecaprenol + UDP  (cytosol)
Subsystem: poly(ribitol phosphate) wall teichoic acid biosynthesis I (B. subtilis)

1. Citrullinase, EC 3.5.1.20
   H2O + 2 H+ + Citrulline <-> CO2 + NH3 + Ornithine  (cytosol)
Subsystem: L-proline biosynthesis II (from arginine)

1. Malonyl-[Acyl-Carrier-Protein] Carboxy-Lyase, EC 2.3.1.-, 2.3.1.41, 4.1.1.-
   Malonyl-acyl-carrierprotein- <-> CO2 + Acetyl-ACP  (cytosol)
Subsystem: superpathway of fatty acid biosynthesis initiation (E. coli)

1. Pyruvate:2-Oxobutanoate Acetaldehydetransferase (Decarboxylating), EC 2.2.1.6
   Pyruvate + H+ + 2-Oxobutyrate <-> CO2 + 2-Aceto-2-hydroxybutanoate  (cytosol)
Subsystem: Valine, leucine and isoleucine biosynthesis

1. nitrate transport in via nitrite antiport
   Nitrite [extracellular] + Nitrate [extracellular] <-> Nitrate [cytosol] + Nitrite [cytosol]
Subsystem: nitrate reduction I (denitrification)

1. RXN-9458.ce
   2 Fe2+ [extracellular] <-> 2 Fe2+ [cytosol]
Subsystem: iron reduction and absorption

1. Farnesyl Diphosphate:Isopentenyl Diphosphate Farnesyl Cistransferase, EC 2.5.1.-
   Isopentenyldiphosphate + Farnesyldiphosphate -> trans,trans,cis-Geranylgeranyl diphosphate + PPi + H+  (cytosol)
Subsystem: rubber biosynthesis

1. L-Aspartate-4-Semialdehyde Hydro-Lyase (Adding Pyruvate And Cyclizing), EC 4.2.1.52
   Pyruvate + L-Aspartate4-semialdehyde -> Dihydrodipicolinate + 2 H2O + H+  (cytosol)
Subsystem: L-lysine biosynthesis I

1. R09996
   2 NO <-> O2 + N2  (cytosol)
Subsystem: nitrite-dependent anaerobic methane oxidation

1. D-glucose transport in via proton symport (periplasm)
   D-Glucose [extracellular] + H+ [extracellular] <-> D-Glucose [cytosol] + H+ [cytosol]
Subsystem: 1,3-propanediol biosynthesis (engineered)

1. RXN-11126
   2 N5-formyl-N5-hydroxy-L-ornithine + L-2,4-Diaminobutyrate + L-Glutamate + L-Lysine + L-Arginine + 2 L-Serine + L-Tyrosine + 2 L-Threonine <-> ferribactin + 12 H2O  (cytosol)
2. rxn42091_c
   11 ATP + L-Glutamate + L-Lysine + L-Arginine + 2 L-Serine + L-Tyrosine + 2 L-Threonine + L-2,4-Diaminobutyrate + 2 N5-formyl-N5-hydroxy-L-ornithine <-> H2O + 11 PPi + 11 AMP + 22 H+ + ferribactin  (cytosol)
Subsystem: pyoverdine I biosynthesis

1. Ferredoxin-Nitrite Reductase, EC 1.7.7.1
   2 H2O + NH3 + 6 Oxidized-ferredoxins <-> 7 H+ + Nitrite + 6 Reduced-ferredoxins  (cytosol)
Subsystem: nitrate reduction II (assimilatory)